Oxidative phosphorylation in Nakamurella aerolata

Class: Energy metabolism. Proteins placed by automatic annotation (unreviewed entries).

Member: cytochrome-c oxidase (EC 7.1.1.9). Genes: ctaD (HKD39_18000, A0A849ADA1)
  4 Fe(II)-[cytochrome c] + O2 + 8 H(+)(in) = 4 Fe(III)-[cytochrome c] + 2 H2O + 4 H(+)(out) [RHEA:11436]
